# Fucose and Rhamnose Degradation (SMP0401479, PW412594)

Organism: Escherichia coli (strain 55989 / EAEC)
Category: Metabolite Pathway / Metabolic
Propagated by homology from SMP0000846

## Summary
In E. coli, L-fucose and L-rhamnose are metabolized through parallel pathways. The pathways converge after their corresponding aldolase reactions yielding the same products: lactaldehye. Proton symporter can facilitate the import of alpha-L-rhamnopyranose, methylpentose and beta-L-rhamnopyranose into cell for further metabolism, which allow E.coli to grow with carbon and energy. For alpha-L-rhamnopyranose, it is isomerized by a l-rhamnose mutarotase resulting in a beta-L-rhamnopyranose which is then isomerized into a keto-L-rhamnulose by a l-rhamnose isomerase. The keto-L-rhamnulose spontaneously changes into a L-rhamnulofuranose which is phosphorylated by a rhamnulokinase resulting in a L-rhamnulose 1-phosphate. This compound reacts with a rhamnulose-1-phosphate aldolase resulting in a dihydroxyacetone phosphate and a lactaldehyde. For beta-L-rhamnopyranose, it is isomerized by a L-fucose mutarotase resulting in a alpha-L-fucopyranose. This compound is then isomerized by an L-fucose isomerase resulting in a L-fuculose which in turn gets phosphorylated into an L-fuculose 1-phosphate through an L-fuculokinase. The compound L-fuculose 1-phosphate reacts with an L-fuculose phosphate aldolase through a dihydroxyacetone phosphate and a lactaldehyde. Two pathways can both be used for degrading L-lactaldehyde, which the aerobic pathway facilitates the conversion from L-lactic acid to pyruvic acid via L-lactate dehydrogenase, and the anaerobic pathway facilitates conversion from lactaldehyde to propane-1,2-diol via lactaldehyde reductase. Under aerobic conditions, L-lactaldehyde is oxidized in two steps to pyruvate, thereby channeling all the carbons from fucose or rhamnose into central metabolic pathways. Under anaerobic conditions, L-lactaldehyde is reduced to L-1,2-propanediol, which is secreted into the environment.

## Reactions among these elements
1. Adenosine triphosphate + L-fuculose => L-fuculose 1-phosphate + Adenosine diphosphate + Hydrogen Ion; catalyst: L-fuculokinase
2. keto-L-rhamnulose => L-rhamnulofuranose
3. α-L-rhamnopyranose => β-L-rhamnopyranose; catalyst:  L-rhamnose mutarotase
4.  β-L-fucopyranose => α-L-fucopyranose; catalyst: L-fucose mutarotase

## Proteins
L-rhamnose mutarotase; L-fuculokinase; Decarboxylase ; L-fuculose phosphate aldolase; Xylulose kinase; Nicotinamidase; L-fucose mutarotase; Inosine-5'-monophosphate dehydrogenase; Pyruvate dehydrogenase

## Genes in the diagram
ygfO

## Compounds and other labels in the diagram
(S)-lactaldehyde; (S)-Propane-1,2-diol; Adenosine diphosphate; Adenosine triphosphate; Dihydroxyacetone phosphate; Hydrogen Ion; keto-L-rhamnulose; L-fuculose; L-fuculose 1-phosphate; L-Lactic acid; L-rhamnulofuranose; L-rhamnulose 1-phosphate; NAD; NADH; oxidized electron acceptor; Protein; Pyruvic acid; Reduced acceptor; Water; α-L-fucopyranose; α-L-rhamnopyranose;  β-L-fucopyranose; β-L-rhamnopyranose